MapMan bin: Chromatin organisation > post-translational histone modification > histone deacetylation > HD1 histone deacetylase family
Species: Lotus japonicus
Database: MapMan bin assignment (PLAZA 5.0)
Identifier: 12.3.2.1
Parent bin: Chromatin organisation > post-translational histone modification > histone deacetylation
Child terms with annotated genes: Chromatin organisation > post-translational histone modification > histone deacetylation > HD1 histone deacetylase family > class-I histone deacetylase activities (17); Chromatin organisation > post-translational histone modification > histone deacetylation > HD1 histone deacetylase family > class-II histone deacetylase (5); Chromatin organisation > post-translational histone modification > histone deacetylation > HD1 histone deacetylase family > class-III histone deacetylase (1)

Chromatin organisation > post-translational histone modification > histone deacetylation > HD1 histone deacetylase family > class-I histone deacetylase activities (17):
Lj2g0012944, Lj5g0014818, Lj3g0004540, Lj1g0013621, Lj4g0005788, Lj1g0024817, Lj5g0023323, Lj1g0015866, Lj2g0008338, Lj2g0025480, Lj3g0006335, Lj4g0011434, Lj3g0024965, Lj2g0021309, Lj2g0011859, Lj4g0011063, Lj5g0003384

Chromatin organisation > post-translational histone modification > histone deacetylation > HD1 histone deacetylase family > class-II histone deacetylase (5):
Lj1g0009434, Lj3g0024965, Lj4g0008764, Lj4g0011583, Lj4g0023799

Chromatin organisation > post-translational histone modification > histone deacetylation > HD1 histone deacetylase family > class-III histone deacetylase (1):
- Lj5g0009338
